GMP biosynthesis in Siphonobacter aquaeclarae

Class: Purine metabolism. Proteins placed by automatic annotation (unreviewed entries).

Sub-pathway: GMP from XMP (L-Gln route)
Step 1 of 1: GMP synthase (glutamine-hydrolyzing) (EC 6.3.5.2). Genes: guaA (SAMN04488090_3760, A0A1G9UC70)
  XMP + L-glutamine + ATP + H2O = GMP + L-glutamate + AMP + diphosphate + 2 H(+) [RHEA:11680]
